Organism: Collinsella tanakaei YIT 12063. Proteins placed by automatic annotation (unreviewed entries).

Sub-pathway: 5-phospho-alpha-D-ribose 1-diphosphate from D-ribose 5-phosphate (route I)
Step 1 of 1: ribose-phosphate diphosphokinase (EC 2.7.6.1). Genes: prs (HMPREF9452_01795, G1WK78)
  D-ribose 5-phosphate + ATP = 5-phospho-alpha-D-ribose 1-diphosphate + AMP + H(+) [RHEA:15609]

Not placed at a step:
Member: phosphopentomutase (EC 5.4.2.7). Genes: deoB (HMPREF9452_01215, G1WIQ2)
  alpha-D-ribose 1-phosphate = D-ribose 5-phosphate [RHEA:18793]
  2-deoxy-alpha-D-ribose 1-phosphate = 2-deoxy-D-ribose 5-phosphate [RHEA:27658]

Pathway: 5-phospho-alpha-D-ribose 1-diphosphate biosynthesis (metabolic intermediate biosynthesis) in Collinsella tanakaei YIT 12063.
